S-adenosyl-L-methionine biosynthesis in Compostimonas suwonensis

Class: Amino-acid biosynthesis. Proteins placed by automatic annotation (unreviewed entries).

Sub-pathway: S-adenosyl-L-methionine from L-methionine
Step 1 of 1: methionine adenosyltransferase (EC 2.5.1.6). Genes: metK (CLV54_0798, A0A2M9BYI7)
  L-methionine + ATP + H2O = S-adenosyl-L-methionine + phosphate + diphosphate [RHEA:21080]
